Polyunsaturated fatty acid biosynthesis in Vombatus ursinus

Class: Lipid metabolism. Proteins placed by automatic annotation (unreviewed entries).

Member: very-long-chain 3-oxoacyl-CoA synthase (EC 2.3.1.199). Genes: ELOVL2 (A0A4X2K4W1)
  a very-long-chain acyl-CoA + malonyl-CoA + H(+) = a very-long-chain 3-oxoacyl-CoA + CO2 + CoA [RHEA:32727]
Member: very-long-chain 3-oxoacyl-CoA synthase (EC 2.3.1.199). Genes: ELOVL5 (A0A4X2KSS5)
  a very-long-chain acyl-CoA + malonyl-CoA + H(+) = a very-long-chain 3-oxoacyl-CoA + CO2 + CoA [RHEA:32727]
  (5Z,8Z,11Z,14Z)-eicosatetraenoyl-CoA + malonyl-CoA + H(+) = (7Z,10Z,13Z,16Z)-3-oxodocosatetraenoyl-CoA + CO2 + CoA [RHEA:36475]
  (9Z)-octadecenoyl-CoA + malonyl-CoA + H(+) = 3-oxo-(11Z)-eicosenoyl-CoA + CO2 + CoA [RHEA:36511]
  (9Z,12Z,15Z)-octadecatrienoyl-CoA + malonyl-CoA + H(+) = (11Z,14Z,17Z)-3-oxoeicosatrienoyl-CoA + CO2 + CoA [RHEA:36523]
  (9Z,12Z)-octadecadienoyl-CoA + malonyl-CoA + H(+) = (11Z,14Z)-3-oxoicosa-11,14-dienoyl-CoA + CO2 + CoA [RHEA:36503]
  (6Z,9Z,12Z,15Z)-octadecatetraenoyl-CoA + malonyl-CoA + H(+) = 3-oxo-(8Z,11Z,14Z,17Z)-eicosatetraenoyl-CoA + CO2 + CoA [RHEA:35391]
  (9Z)-hexadecenoyl-CoA + malonyl-CoA + H(+) = 3-oxo-(11Z)-octadecenoyl-CoA + CO2 + CoA [RHEA:39675]
  (6Z,9Z,12Z)-octadecatrienoyl-CoA + malonyl-CoA + H(+) = 3-oxo-(8Z,11Z,14Z)-eicosatrienoyl-CoA + CO2 + CoA [RHEA:35379]
  (11Z)-octadecenoyl-CoA + malonyl-CoA + H(+) = 3-oxo-(13Z)-eicosenoyl-CoA + CO2 + CoA [RHEA:39679]
Member: acyl-CoA 6-desaturase (EC 1.14.19.3). Genes: FADS2 (A0A4X2K0X7)
  (9Z,12Z)-octadecadienoyl-CoA + 2 Fe(II)-[cytochrome b5] + O2 + 2 H(+) = (6Z,9Z,12Z)-octadecatrienoyl-CoA + 2 Fe(III)-[cytochrome b5] + 2 H2O [RHEA:47140]
  (9Z,12Z,15Z)-octadecatrienoyl-CoA + 2 Fe(II)-[cytochrome b5] + O2 + 2 H(+) = (6Z,9Z,12Z,15Z)-octadecatetraenoyl-CoA + 2 Fe(III)-[cytochrome b5] + 2 H2O [RHEA:47144]
  (9Z,12Z,15Z,18Z,21Z)-tetracosapentaenoyl-CoA + 2 Fe(II)-[cytochrome b5] + O2 + 2 H(+) = (6Z,9Z,12Z,15Z,18Z,21Z)-tetracosahexaenoyl-CoA + 2 Fe(III)-[cytochrome b5] + 2 H2O [RHEA:36999]
  (11E)-octadecenoyl-CoA + 2 Fe(II)-[cytochrome b5] + O2 + 2 H(+) = (6Z,11E)-octadecadienoyl-CoA + 2 Fe(III)-[cytochrome b5] + 2 H2O [RHEA:46064]
  (11Z,14Z)-eicosadienoyl-CoA + 2 Fe(II)-[cytochrome b5] + O2 + 2 H(+) = (8Z,11Z,14Z)-eicosatrienoyl-CoA + 2 Fe(III)-[cytochrome b5] + 2 H2O [RHEA:39567]
  (11Z,14Z,17Z)-eicosatrienoyl-CoA + 2 Fe(II)-[cytochrome b5] + O2 + 2 H(+) = (8Z,11Z,14Z,17Z)-eicosatetraenoyl-CoA + 2 Fe(III)-[cytochrome b5] + 2 H2O [RHEA:39571]
Member: acyl-CoA 6-desaturase (EC 1.14.19.3). Genes: FADS2 (A0A4X2K3C7)
  (9Z,12Z)-octadecadienoyl-CoA + 2 Fe(II)-[cytochrome b5] + O2 + 2 H(+) = (6Z,9Z,12Z)-octadecatrienoyl-CoA + 2 Fe(III)-[cytochrome b5] + 2 H2O [RHEA:47140]
  (9Z,12Z,15Z)-octadecatrienoyl-CoA + 2 Fe(II)-[cytochrome b5] + O2 + 2 H(+) = (6Z,9Z,12Z,15Z)-octadecatetraenoyl-CoA + 2 Fe(III)-[cytochrome b5] + 2 H2O [RHEA:47144]
  (11Z,14Z,17Z)-eicosatrienoyl-CoA + 2 Fe(II)-[cytochrome b5] + O2 + 2 H(+) = (8Z,11Z,14Z,17Z)-eicosatetraenoyl-CoA + 2 Fe(III)-[cytochrome b5] + 2 H2O [RHEA:39571]
  (11E)-octadecenoyl-CoA + 2 Fe(II)-[cytochrome b5] + O2 + 2 H(+) = (6Z,11E)-octadecadienoyl-CoA + 2 Fe(III)-[cytochrome b5] + 2 H2O [RHEA:46064]
  (11Z,14Z)-eicosadienoyl-CoA + 2 Fe(II)-[cytochrome b5] + O2 + 2 H(+) = (8Z,11Z,14Z)-eicosatrienoyl-CoA + 2 Fe(III)-[cytochrome b5] + 2 H2O [RHEA:39567]
  (9Z,12Z,15Z,18Z,21Z)-tetracosapentaenoyl-CoA + 2 Fe(II)-[cytochrome b5] + O2 + 2 H(+) = (6Z,9Z,12Z,15Z,18Z,21Z)-tetracosahexaenoyl-CoA + 2 Fe(III)-[cytochrome b5] + 2 H2O [RHEA:36999]
Other members. Genes: FADS3 (A0A4X2K360)
